Organism: Salvia bowleyana
Source: MapMan bin assignment (PLAZA 5.0)

Large subunit epsilon (1):
SalBow4G0955

Large subunit beta (1):
SalBow1G3543

Medium subunit mu (1):
SalBow3G1949

MapMan bin: Vesicle trafficking > post-Golgi trafficking > clathrin coated vesicle (CCV) machinery > AP-4 vacuole cargo adaptor complex
Identifier: 22.3.1.5
Parent bin: Vesicle trafficking > post-Golgi trafficking > clathrin coated vesicle (CCV) machinery
Child terms with annotated genes: Vesicle trafficking > post-Golgi trafficking > clathrin coated vesicle (CCV) machinery > AP-4 vacuole cargo adaptor complex > large subunit epsilon (AP4E) (1); Vesicle trafficking > post-Golgi trafficking > clathrin coated vesicle (CCV) machinery > AP-4 vacuole cargo adaptor complex > large subunit beta (AP4B) (1); Vesicle trafficking > post-Golgi trafficking > clathrin coated vesicle (CCV) machinery > AP-4 vacuole cargo adaptor complex > medium subunit mu (AP4M) (1)
